FMN biosynthesis in Campylobacter showae RM3277

Class: Cofactor biosynthesis. Proteins placed by automatic annotation (unreviewed entries).

Sub-pathway: FMN from riboflavin (ATP route)
Step 1 of 1: riboflavin kinase (EC 2.7.1.26); FAD synthase (EC 2.7.7.2). Genes: ribF (CAMSH0001_1546, C6RCW0)
  riboflavin + ATP = FMN + ADP + H(+) [RHEA:14357]
  FMN + ATP + H(+) = FAD + diphosphate [RHEA:17237]
